Pathway: Glycine, serine and threonine metabolism - Pseudodesulfovibrio mercurii
KEGG pathway ddn00260
Organism: Pseudodesulfovibrio mercurii (Prokaryotes > Bacteria > Thermodesulfobacteriota > Pseudodesulfovibrio)
The steps and any description are KEGG's general ones. This genome's genes are matched to them by orthology.
Only part of this genome's gene assignments is listed here.
Class: Metabolism > Amino acid metabolism

[Glycine cleavage system (module M00621, complete in this genome)]
(1) Glycine + Lipoylprotein <=> [Protein]-S8-aminomethyldihydrolipoyllysine + CO2 (R03425, EC 1.4.4.2). Catalysed by glycine cleavage system P protein (glycine dehydrogenase) subunit 1: DND132_0029; glycine cleavage system P protein (glycine dehydrogenase) subunit 2: DND132_0028.
(2) [Protein]-S8-aminomethyldihydrolipoyllysine + Tetrahydrofolate <=> Dihydrolipoylprotein + 5,10-Methylenetetrahydrofolate + Ammonia (R04125, EC 2.1.2.10). Catalysed by glycine cleavage system T protein (aminomethyltransferase): DND132_0442.
(3) Dihydrolipoylprotein => Lipoylprotein. Dihydrolipoylprotein + NAD+ <=> Lipoylprotein + NADH + H+ (R03815, EC 1.8.1.4). Catalysed by dihydrolipoyl dehydrogenase: DND132_0027.
(4) From the substrate of step 2: Glycine + Tetrahydrofolate => Ammonia + 5,10-Methylenetetrahydrofolate. Glycine + Tetrahydrofolate + NAD+ <=> 5,10-Methylenetetrahydrofolate + Ammonia + CO2 + NADH + H+ (R01221, EC 1.4.1.27). Catalysed by glycine cleavage system P protein (glycine dehydrogenase) subunit 1: DND132_0029; glycine cleavage system P protein (glycine dehydrogenase) subunit 2: DND132_0028; dihydrolipoyl dehydrogenase: DND132_0027; glycine cleavage system T protein (aminomethyltransferase): DND132_0442; glycine cleavage system H protein: DND132_0030.

[Threonine biosynthesis, aspartate => homoserine => threonine (module M00018, partly present)]
(1) L-Aspartate => 4-Phospho-L-aspartate. ATP + L-Aspartate <=> ADP + 4-Phospho-L-aspartate (R00480, EC 2.7.2.4). Catalysed by aspartate kinase: DND132_0353.
(2) 4-Phospho-L-aspartate => L-Aspartate 4-semialdehyde. L-Aspartate 4-semialdehyde + Orthophosphate + NADP+ <=> 4-Phospho-L-aspartate + NADPH + H+ (R02291, EC 1.2.1.11). Catalysed by aspartate-semialdehyde dehydrogenase: DND132_0715.
(3) L-Aspartate 4-semialdehyde <=> L-Homoserine. L-Homoserine + NAD+ <=> L-Aspartate 4-semialdehyde + NADH + H+ (R01773, EC 1.1.1.3). Catalysed by homoserine dehydrogenase: DND132_0582. Alternatively: L-Homoserine + NADP+ <=> L-Aspartate 4-semialdehyde + NADPH + H+ (R01775, EC 1.1.1.3). Catalysed by homoserine dehydrogenase: DND132_0582.
(4) L-Homoserine => O-Phospho-L-homoserine. Reaction R01771.
(5) O-Phospho-L-homoserine => L-Threonine. O-Phospho-L-homoserine + H2O <=> L-Threonine + Orthophosphate (R01466, EC 4.2.3.1). Catalysed by threonine synthase: DND132_0913, DND132_1124, DND132_1350.

[Serine biosynthesis, glycerate-3P => serine (module M00020, partly present)]
(1) 3-Phospho-D-glycerate <=> 3-Phosphonooxypyruvate. 3-Phospho-D-glycerate + NAD+ <=> 3-Phosphonooxypyruvate + NADH + H+ (R01513, EC 1.1.1.95). Catalysed by D-3-phosphoglycerate dehydrogenase / 2-oxoglutarate reductase: DND132_1114.
(2) 3-Phosphonooxypyruvate <=> O-Phospho-L-serine. Reaction R04173.
(3) O-Phospho-L-serine => L-Serine. O-Phospho-L-serine + H2O <=> L-Serine + Orthophosphate (R00582, EC 3.1.3.3). Catalysed by phosphoserine phosphatase: DND132_1799.

[Further reactions]
- Glycine <=> L-Serine. 5,10-Methylenetetrahydrofolate + Glycine + H2O <=> Tetrahydrofolate + L-Serine (R00945, EC 2.1.2.1). Catalysed by glycine hydroxymethyltransferase: DND132_1653.
- L-Serine => Pyruvate. L-Serine <=> Pyruvate + Ammonia (R00220, EC 4.3.1.17). Catalysed by L-serine dehydratase: DND132_0160.
- Betaine aldehyde => Betaine. Betaine aldehyde + NAD+ + H2O <=> Betaine + NADH + 2 H+ (R02565, EC 1.2.1.8). Catalysed by betaine-aldehyde dehydrogenase: DND132_1039.
- Betaine aldehyde => Betaine. Betaine aldehyde + NADP+ + H2O <=> Betaine + NADPH + 2 H+ (R02566, EC 1.2.1.8). Catalysed by betaine-aldehyde dehydrogenase: DND132_1039.
- L-Threonine <=> Glycine. L-Threonine <=> Glycine + Acetaldehyde (R00751, EC 4.1.2.48). Catalysed by threonine aldolase: DND132_3224.
- Creatine => Sarcosine. Creatine + H2O <=> Sarcosine + Urea (R01566, EC 3.5.3.3). Catalysed by creatinase: DND132_1424.
- Glycine <=> L-Allothreonine. L-Allothreonine <=> Glycine + Acetaldehyde (R06171, EC 4.1.2.48). Catalysed by threonine aldolase: DND132_3224.
- L-Allothreonine => L-2-Amino-3-oxobutanoic acid. L-Allothreonine + NADP+ <=> L-2-Amino-3-oxobutanoic acid + NADPH + H+ (R10851, EC 1.1.1.381). Catalysed by 3-hydroxy acid dehydrogenase / malonic semialdehyde reductase: DND132_2650.
- L-Serine => Phosphatidylserine. CDP-diacylglycerol + L-Serine <=> CMP + Phosphatidylserine (R01800, EC 2.7.8.8). Catalysed by CDP-diacylglycerol---serine O-phosphatidyltransferase: DND132_0726.
- L-Serine => L-Tryptophan. L-Serine + Indoleglycerol phosphate <=> L-Tryptophan + D-Glyceraldehyde 3-phosphate + H2O (R02722, EC 4.2.1.20). Catalysed by tryptophan synthase alpha chain: DND132_3192; tryptophan synthase beta chain: DND132_3193; tryptophan synthase beta chain: DND132_3251.
- 2-Phospho-D-glycerate <=> 3-Phospho-D-glycerate (R01518, EC 5.4.2.11, 5.4.2.12). Catalysed by 2,3-bisphosphoglycerate-dependent phosphoglycerate mutase: DND132_0735; 2,3-bisphosphoglycerate-independent phosphoglycerate mutase: DND132_0293; 2,3-bisphosphoglycerate-independent phosphoglycerate mutase: DND132_0583, DND132_3329.

[Modules complete in this genome]
- Glycine cleavage system (M00621)
